Organism: Burkholderia pseudomallei 1026b. Proteins placed by automatic annotation (unreviewed entries).

Sub-pathway: dimethylallyl diphosphate from (2E)-4-hydroxy-3-methylbutenyl diphosphate
Step 1 of 1: 4-hydroxy-3-methylbut-2-enyl diphosphate reductase (EC 1.17.7.4). Genes: ispH (BP1026B_I2621, A0A0H3HSF7)
  dimethylallyl diphosphate + 2 oxidized [2Fe-2S]-[ferredoxin] + H2O = (2E)-4-hydroxy-3-methylbut-2-enyl diphosphate + 2 reduced [2Fe-2S]-[ferredoxin] + 2 H(+) [RHEA:24825]
  isopentenyl diphosphate + 2 oxidized [2Fe-2S]-[ferredoxin] + H2O = (2E)-4-hydroxy-3-methylbut-2-enyl diphosphate + 2 reduced [2Fe-2S]-[ferredoxin] + 2 H(+) [RHEA:24488]

Pathway: dimethylallyl diphosphate biosynthesis (isoprenoid biosynthesis) in Burkholderia pseudomallei 1026b.
